Glyoxylate and dicarboxylate metabolism - Paenibacillus polymyxa CR1
KEGG pathway ppol00630
Organism: Paenibacillus polymyxa CR1 (Prokaryotes > Bacteria > Bacilli > Paenibacillus)
The steps and any description are KEGG's general ones. This genome's genes are matched to them by orthology.
Class: Metabolism > Carbohydrate metabolism

Glyoxylate cycle (module M00012, partly present):
1) Acetyl-CoA + Oxaloacetate <=> Citrate. Citrate + CoA <=> Acetyl-CoA + H2O + Oxaloacetate (R00351, EC 2.3.3.1, 2.3.3.5). Catalysed by citrate synthase: X809_08635.
2) Citrate <=> cis-Aconitate. Citrate <=> cis-Aconitate + H2O (R01325, EC 4.2.1.3). Catalysed by aconitate hydratase: X809_03535.
3) cis-Aconitate <=> Isocitrate. Isocitrate <=> cis-Aconitate + H2O (R01900, EC 4.2.1.3). Catalysed by aconitate hydratase: X809_03535.
4) Isocitrate => Glyoxylate. Reaction R00479. No gene is listed for this step.
5) Acetyl-CoA + Glyoxylate => (S)-Malate. Reaction R00472 or R00473 then R10612. No gene is listed for this step.
6) (S)-Malate <=> Oxaloacetate. (S)-Malate + NAD+ <=> Oxaloacetate + NADH + H+ (R00342, EC 1.1.1.37). Catalysed by malate dehydrogenase: X809_08645.

Further reactions:
- Acetyl-CoA => Acetoacetyl-CoA. 2 Acetyl-CoA <=> CoA + Acetoacetyl-CoA (R00238, EC 2.3.1.9). Catalysed by acetyl-CoA C-acetyltransferase: X809_06085.
- 2-Phosphoglycolate => Glycolate. 2-Phosphoglycolate + H2O <=> Glycolate + Orthophosphate (R01334, EC 3.1.3.18). Catalysed by phosphoglycolate phosphatase: X809_08500, X809_35030.
- Glyoxylate + L-Glutamate => 2-Oxoglutarate + Glycine. Glycine + 2-Oxoglutarate <=> Glyoxylate + L-Glutamate (R00372, EC 2.6.1.-). Catalysed by 2-aminoadipate transaminase: X809_08020, X809_32835.
- Glyoxylate => Glycine. L-Alanine + Glyoxylate <=> Pyruvate + Glycine (R00369, EC 2.6.1.-). Catalysed by 2-aminoadipate transaminase: X809_08020, X809_32835.
- Glycine => L-Serine. 5,10-Methylenetetrahydrofolate + Glycine + H2O <=> Tetrahydrofolate + L-Serine (R00945, EC 2.1.2.1). Catalysed by glycine hydroxymethyltransferase: X809_39850.
- Glycine => Ammonia. Glycine + Tetrahydrofolate + NAD+ <=> 5,10-Methylenetetrahydrofolate + Ammonia + CO2 + NADH + H+ (R01221, EC 1.4.1.27). Catalysed by glycine cleavage system P protein (glycine dehydrogenase) subunit 1: X809_34955; glycine cleavage system P protein (glycine dehydrogenase) subunit 2: X809_34960; dihydrolipoyl dehydrogenase: X809_08755, X809_29940, X809_31385; glycine cleavage system T protein (aminomethyltransferase): X809_34950; glycine cleavage system H protein: X809_34945.
- Oxalate => Formate. Oxalate <=> Formate + CO2 (R00522, EC 4.1.1.2). Catalysed by oxalate decarboxylase: X809_11965.
- Formate <=> CO2. Formate + NAD+ <=> H+ + CO2 + NADH (R00519, EC 1.17.1.9). Catalysed by formate dehydrogenase major subunit: X809_33420.
- L-Glutamate => L-Glutamine. ATP + L-Glutamate + Ammonia <=> ADP + Orthophosphate + L-Glutamine (R00253, EC 6.3.1.2). Catalysed by glutamine synthetase: X809_07985, X809_30265.
- D-Glycerate <=> 2-Hydroxy-3-oxopropanoate. D-Glycerate + NAD+ <=> 2-Hydroxy-3-oxopropanoate + NADH + H+ (R01745, EC 1.1.1.60). Catalysed by 2-hydroxy-3-oxopropionate reductase: garR (X809_08825).
- D-Glycerate <=> 2-Hydroxy-3-oxopropanoate. D-Glycerate + NADP+ <=> 2-Hydroxy-3-oxopropanoate + NADPH + H+ (R01747, EC 1.1.1.60). Catalysed by 2-hydroxy-3-oxopropionate reductase: garR.
- D-Glycerate => 2-Phospho-D-glycerate. D-Glycerate + ATP <=> 2-Phospho-D-glycerate + ADP (R08572, EC 2.7.1.165). Catalysed by glycerate 2-kinase: X809_41605.
- Acetate => Acetyl-CoA. ATP + Acetate + CoA <=> AMP + Diphosphate + Acetyl-CoA (R00235, EC 6.2.1.1). Catalysed by acetyl-CoA synthetase: X809_12325, X809_31990.
- 4-Hydroxy-2-oxoglutarate <=> Pyruvate + Glyoxylate (R00470, EC 4.1.3.42). Catalysed by 2-dehydro-3-deoxyphosphogluconate aldolase / (4S)-4-hydroxy-2-oxoglutarate aldolase: X809_40640.
- N-Formylderivatives => Formate. 10-Formyltetrahydrofolate + H2O <=> Formate + Tetrahydrofolate (R00944, EC 3.5.1.10). Catalysed by formyltetrahydrofolate deformylase: X809_07005.

Compounds on the reference map, across all species:
Oxygen; CO2; Ammonia; Pyruvate; Acetyl-CoA; L-Glutamate; 2-Oxoglutarate; Hydrogen peroxide; Acetate; Oxaloacetate; Glycine; Succinate; Glyoxylate; Formate; L-Glutamine; L-Serine; Succinyl-CoA; Propanoyl-CoA; Glycerone phosphate; Butanoyl-CoA; (S)-Malate; Citrate; Glycolate; Hydroxypyruvate; 3-Phospho-D-glycerate; Oxalate; D-Glycerate; Glycolaldehyde; Isocitrate; Oxalyl-CoA; Acetoacetyl-CoA; cis-Aconitate; meso-Tartaric acid; 2-Phospho-D-glycerate; (S)-Methylmalonyl-CoA; Formyl-CoA; Crotonoyl-CoA; Pentanoyl-CoA; (R,R)-Tartaric acid; Dihydroxyfumarate; 2-Phosphoglycolate; 4-Hydroxy-2-oxoglutarate; 2-Hydroxy-3-oxopropanoate; D-Ribulose 1,5-bisphosphate; (R)-Methylmalonyl-CoA; Ethylene glycol; Mesaconate; 3-Ethylmalate; 3-Oxalomalate; 3-Propylmalate; Formyl phosphate; 2-Hydroxy-3-oxoadipate; 2-Hydroxy-3-oxosuccinate; trans-2,3-Epoxysuccinate; (R)-3-Hydroxybutanoyl-CoA; L-threo-3-Methylaspartate; L-Malyl-CoA; L-erythro-3-Methylmalyl-CoA; 2-Methylfumaryl-CoA; N-Formylderivatives; (2S)-Ethylmalonyl-CoA; (2S)-Methylsuccinyl-CoA; (2R)-Ethylmalonyl-CoA; D-Ribulose 1-phosphate

Modules complete in this genome:
- Glycine cleavage system (M00621)

Related pathways:
- Glycolysis / Gluconeogenesis; Citrate cycle (TCA cycle); Pentose phosphate pathway; Ascorbate and aldarate metabolism; Fatty acid degradation; Purine metabolism; Alanine, aspartate and glutamate metabolism; Glycine, serine and threonine metabolism; Pyruvate metabolism; Carbon fixation by Calvin cycle; Vitamin B6 metabolism; Nitrogen metabolism
